UDP-alpha-D-xylose biosynthesis in Opitutus terrae PB90-1

Class: Nucleotide-sugar biosynthesis. Proteins placed by automatic annotation (unreviewed entries).

Other members. Genes: Oter_0174 (B1ZN96)
